A KEGG organism pathway
Organism: Lacinutrix sp. Bg11-31 (Prokaryotes > Bacteria > Bacteroidota > Lacinutrix)
The steps and any description are KEGG's general ones. This genome's genes are matched to them by orthology.

## Interactions and regulation (reference wiring, genes placed by orthology)
* Key: -> activation, -| inhibition, => induced expression, =| repressed expression, --- binding, -+- dissociation, ..> indirect effect, -/- lost interaction, ... state change.
* Lipopolysaccharide is linked to the complex of CW733_08080 [wzt] + CW733_08090 [wzm] (relation type not given)
* Lipoprotein is linked to the complex of CW733_02950 [lolD]/CW733_07345 [lolD] + CW733_01125 [lolC_E_F]/CW733_02955 [lolC_E_F]/CW733_13105 [lolC_E_F] (relation type not given)
* Lipopolysaccharide is linked to the complex of lptB + CW733_07550 [lptG] + CW733_03245 [lptF] (relation type not given)
* Phospholipid is linked to the complex of CW733_02820 [mlaF]/CW733_08435 [mlaF] + CW733_02815 [mlaE]/CW733_08430 [mlaE] + CW733_02825 [mlaD]/CW733_05130 [mlaD] (relation type not given)
* Zinc cation/Manganese/Fe2+ is linked to the complex of CW733_12475 [troB] + CW733_12465 [troD] + CW733_12470 [troC] + CW733_12480 [troA] (relation type not given)

## Genes
* CW733_02825: MCE family protein [K02067]
* CW733_05130: MCE family protein [K02067]
* CW733_02815: ABC transporter permease [K02066]
* CW733_08430: ABC transporter permease [K02066]
* CW733_02820: ABC transporter ATP-binding protein [K02065]
* CW733_08435: ABC transporter ATP-binding protein [K02065]
* CW733_12480: manganese transporter [K11707]
* CW733_12470: zinc transporter [K11708]
* CW733_12465: zinc ABC transporter permease [K11709]
* CW733_12475: peptide transporter [K11710; EC 7.2.2.5]
* CW733_08090: ABC transporter permease [K09690]
* CW733_08080: ABC transporter ATP-binding protein [K09691; EC 7.5.2.14]
* CW733_01125: transmembrane permease [K09808]
* CW733_02955: ABC transporter [K09808]
* CW733_13105: ABC transporter permease [K09808]
* CW733_02950: ATP-binding protein [K09810; EC 7.6.2.-]
* CW733_07345: lipoprotein-releasing system ATP-binding protein LolD [K09810; EC 7.6.2.-]
* CW733_03245: YjgP/YjgQ family permease [K07091]
* CW733_07550: hypothetical protein [K11720]
* lptB (CW733_07890): LPS export ABC transporter ATP-binding protein [K06861; EC 7.5.2.5]
* CW733_11080: ABC transporter permease [K19341]
* CW733_11075: copper ABC transporter ATP-binding protein [K19340]
* CW733_14065: cell division protein FtsX [K09811]
* CW733_01055: phosphonate ABC transporter ATP-binding protein [K09812]
* CW733_02150: antibiotic ABC transporter ATP-binding protein [K11085; EC 7.5.2.6]
* CW733_07810: ABC transporter [K18889]
* CW733_08920: antibiotic ABC transporter ATP-binding protein [K18890]

Name of this pathway: ABC transporters - Lacinutrix sp. Bg11-31
KEGG pathway laci02010
Class: Environmental Information Processing > Membrane transport
